MapMan bin: Protein homeostasis > protein quality control > cytosolic  Hsp70 chaperone system > nucleotide exchange factor (BAG)
Species: Selaginella moellendorffii
Database: MapMan bin assignment (PLAZA 5.0)
Identifier: 19.1.5.4
Parent bin: Protein homeostasis > protein quality control > cytosolic  Hsp70 chaperone system

Genes assigned to this bin (2):
- SMO364G0720
- SMO145G0066
